MapMan bin: Chromatin organisation > nucleosome remodeling > ISWI chromatin remodeling complexes > shared ATPase component (CHR11/CHR17)
Species: Micromonas commoda
Database: MapMan bin assignment (PLAZA 5.0)
Identifier: 12.4.2.1
Parent bin: Chromatin organisation > nucleosome remodeling > ISWI chromatin remodeling complexes

Genes assigned to this bin (2):
- MCO16G472
- MCO16G473
